Organism: Ammonifex thiophilus. Proteins placed by automatic annotation (unreviewed entries).

Sub-pathway: IMP from hypoxanthine
Step 1 of 1: hypoxanthine phosphoribosyltransferase (EC 2.4.2.8). Genes: hpt (DXX99_05035, A0A3D8P430)
  GMP + diphosphate = guanine + 5-phospho-alpha-D-ribose 1-diphosphate [RHEA:25424]
  IMP + diphosphate = hypoxanthine + 5-phospho-alpha-D-ribose 1-diphosphate [RHEA:17973]

Pathway: IMP biosynthesis via salvage pathway (purine metabolism) in Ammonifex thiophilus.
